2796361.3 (emmamglass/ProbioticsAndWomensHealth): Phenylpropanoid biosynthesis
Organism: Kingella bonacorsii
3 reactions and 3 genes.
The model file names no subsystems; reactions are grouped by the subsystem or pathway that their identifiers have in BiGG, VMH, KEGG or MetaCyc, so a group may be only a fragment of its pathway.
Gene identifiers with a prefix, such as koa:H3L93_12345, appear to be sequence matches in KEGG and can belong to other species.

1. phenylacrylic acid decarboxylase (rxn02118_c), EC 4.1.1.-
   4-Coumarate + H+ -> 4-Vinylphenol + CO2  (cytosol)
   Genes: koa:H3L93_12345 or koa:H3L93_05675

2. rxn02415 (rxn02415_c), EC 4.1.1.-
   Caffeate + H+ -> 3,4-Dihydroxystyrene + CO2  (cytosol)
   Genes: koa:H3L93_12345 or koa:H3L93_05675

3. S-Adenosyl-L-Methionine:Caffeoyl-Coa 3-O-Methyltransferase (rxn33703_c), EC 2.1.1.104
   5-Hydroxyferuloyl-CoA + S-Adenosyl-L-methionine <-> Sinapoyl-CoA + S-Adenosyl-homocysteine + H+  (cytosol)
   Genes: npu:Npun_R3683